Carbohydrate-active enzymes of one genome, by CAZy family (locus or protein name [GenBank protein]).
Glycoside Hydrolases (GH) in 34 proteins; GlycosylTransferases (GT) in 44 proteins; Polysaccharide Lyases (PL) in 1 proteins; Carbohydrate Esterases (CE) in 3 proteins; Auxiliary Activitys (AA) in 1 proteins; Carbohydrate-Binding Modules (CBM) in 9 proteins

GH1 (1): NYP80_02760 [UXK12838.1]
GH3 (2): NYP80_06695 (BglX) [UXK13497.1]; NYP80_08160 (NagZ) [UXK14173.1]
GH8 (1): NYP80_18700 [UXK14255.1]
GH13 (2): NYP80_10225 [UXK10736.1]; NYP80_11345 (AmyA) [UXK10941.1]
GH19 (1): NYP80_10050 [UXK10705.1]
GH20 (1): NYP80_01900 [UXK12675.1]
GH23 (4): NYP80_15570 (SltY) [UXK14227.1]; NYP80_03365 (MltC) [UXK12941.1]; NYP80_08725 (EmtA) [UXK13866.1]; NYP80_13865 (MltF) [UXK11394.1]
GH23+CBM50+CBM50 (1): NYP80_04585 (MltD) [UXK13144.1]
GH24 (2): NYP80_07715 [UXK13680.1]; NYP80_16020 [UXK11783.1]
GH28 (1): NYP80_11500 [UXK10966.1]
GH32 (2): NYP80_09895 [UXK14083.1]; NYP80_09025 [UXK13925.1]
GH37 (2): NYP80_08735 (TreA) [UXK13868.1]; NYP80_17020 [UXK11961.1]
GH43 (1): NYP80_15030 [UXK11602.1]
GH73 (2): NYP80_08040 (FlgJ) [UXK13738.1]; NYP80_14115 (FlgJ) [UXK11440.1]
GH77 (1): NYP80_17945 (MalQ) [UXK12127.1]
GH102 (1): NYP80_04070 (MltA) [UXK13063.1]
GH103 (1): NYP80_04370 (MltB) [UXK13113.1]
GH108 (1): NYP80_15740 [UXK11734.1]
GH186 (2): NYP80_07895 [UXK13712.1]; NYP80_12455 [UXK11139.1]
GHnc (3): NYP80_19420 [UXK14269.1]; NYP80_16905 [UXK11940.1]; NYP80_08115 (MltG) [UXK13752.1]
GT2 (9): NYP80_00625 [UXK12463.1]; NYP80_05815 (ArnC) [UXK13359.1]; NYP80_00345 [UXK12408.1]; NYP80_07900 (MdoH) [UXK13713.1]; NYP80_00305 [UXK12401.1]; NYP80_18720 (BcsA) [UXK12260.1]; NYP80_11895 [UXK11040.1]; NYP80_11880 [UXK11037.1]; NYP80_11810 [UXK11023.1]
GT4 (6): NYP80_00325 [UXK12404.1]; NYP80_00320 [UXK12403.1]; NYP80_00355 [UXK12410.1]; NYP80_11885 [UXK11038.1]; NYP80_11805 [UXK11022.1]; NYP80_11865 [UXK11034.1]
GT5 (1): NYP80_18040 (GlgA) [UXK12143.1]
GT8 (1): NYP80_11495 [UXK10965.1]
GT9 (4): NYP80_00330 (RfaQ) [UXK12405.1]; NYP80_00360 (RfaC) [UXK12411.1]; NYP80_00365 (RfaF) [UXK12412.1]; NYP80_00340 [UXK12407.1]
GT19 (1): NYP80_14570 (LpxB) [UXK11518.1]
GT20 (2): NYP80_12440 [UXK11136.1]; NYP80_11160 (OtsA) [UXK10910.1]
GT26 (1): NYP80_00905 (RffM) [UXK12509.1]
GT28 (1): NYP80_15240 (MurG) [UXK11642.1]
GT30 (1): NYP80_00310 (WaaA) [UXK14106.1]
GT35 (2): NYP80_17950 (MalP) [UXK12128.1]; NYP80_18035 (GlgP) [UXK12142.1]
GT41 (1): NYP80_14215 [UXK11459.1]
GT51 (3): NYP80_14730 (MrcB) [UXK14218.1]; NYP80_17870 (MrcA) [UXK12113.1]; NYP80_01640 (MtgA) [UXK12627.1]
GT56 (1): NYP80_00895 [UXK12507.1]
GT81 (1): NYP80_08195 [UXK13765.1]
GT83 (1): NYP80_05830 (ArnT) [UXK13362.1]
GT107+GT107 (1): NYP80_14060 [UXK11430.1]
GT111+GT8 (1): NYP80_11820 [UXK11025.1]
GT119 (2): NYP80_05960 (MrdB) [UXK13387.1]; NYP80_15245 (FtsW) [UXK11643.1]
GT120 (1): NYP80_00900 (WzyE) [UXK12508.1]
GT121 (1): NYP80_00350 [UXK12409.1]
GT122 (1): NYP80_11890 [UXK11039.1]
PL3 (1): NYP80_03025 [UXK12885.1]
CE4 (1): NYP80_04630 (PuuE) [UXK13150.1]
CE9 (1): NYP80_06100 (NagA) [UXK13408.1]
CE11 (1): NYP80_15210 (LpxC) [UXK11637.1]
AA10+CBM73 (1): NYP80_15175 (GbpA) [UXK11630.1]
CBM5 (1): NYP80_16355 [UXK11843.1]
CBM48+GH13 (1): NYP80_18050 (GlgX) [UXK12145.1]
CBM50 (3): NYP80_05130 (LysM) [UXK13238.1]; NYP80_04285 (NlpD) [UXK13100.1]; NYP80_10975 (MepM) [UXK10874.1]
CBM50+CBM50 (1): NYP80_16510 (AmiB) [UXK14239.1]
CBMnc+GH13 (1): NYP80_18055 (GlgB) [UXK12146.1]

Together, these records describe Erwinia pyrifoliae CP20113301.